Ribosome biogenesis in eukaryotes - Moritella yayanosii
KEGG pathway mya03008
Organism: Moritella yayanosii (Prokaryotes > Bacteria > other Gammaproteobacteria > Moritella)
The steps and any description are KEGG's general ones. This genome's genes are matched to them by orthology.
Class: Genetic Information Processing > Translation

Ribosomes are the cellular factories responsible for making proteins. In eukaryotes, ribosome biogenesis involves the production and correct assembly of four rRNAs and about 80 ribosomal proteins. It requires hundreds of factors not present in the mature particle. In the absence of these proteins, ribosome biogenesis is stalled and cell growth is terminated even under optimal growth conditions. The primary pre-rRNA transcript is assembled into the 90S pre-ribosome, which contains both 40S and 60S assembly factors. Within this complex, the pre-rRNA is cleaved. pre-60S ribosomes are subjected to several sequential processing steps in the nucleoplasm involving numerous assembly intermediates before it is exported to the cytoplasm and matured into the 60S ribosomal subunit. The pre-40S ribosome is matured to the small ribosomal subunit in the cytoplasm by cleavage.

Genes
rnc (MORIYA_2540): RNase III [K03685; EC 3.1.26.3]
orn (MORIYA_2574): oligoribonuclease [K13288; EC 3.1.-.-]
MORIYA_0909: conserved protein of unknown function [K07178; EC 2.7.11.1]
